EMBL GEMs Prevotella fusca JCM 17724 W1435: Alternate Carbon Metabolism
Organism: Prevotella fusca JCM 17724 W1435
62 reactions and 51 genes.
The model file names no subsystems; reactions are grouped by the subsystem or pathway that their identifiers have in BiGG, VMH, KEGG or MetaCyc, so a group may be only a fragment of its pathway.

1. 5-dehydro-D-gluconate reductase (5DGLCNR), EC 1.1.1.69
   5-Dehydro-D-gluconate + H+ + NADPH <-> D-Gluconate + NADP+  (cytosol)
   Genes: WP_050696524.1

2. Arabinose-5-phosphate isomerase (A5PISO), EC 5.3.1.13
   D-Ribulose 5-phosphate <-> D-Arabinose 5-phosphate  (cytosol)
   Genes: WP_050696009.1

3. N-Acetylneuraminate lyase (ACNML), EC 4.1.3.3
   N-Acetylneuraminate -> N-Acetyl-D-mannosamine + Pyruvate  (cytosol)
   Genes: WP_025078315.1

4. Alcohol dehydrogenase (glycerol) (ALCD19), EC 1.1.1.72
   D-Glyceraldehyde + H+ + NADH <-> Glycerol + NAD+  (cytosol)

5. Glycerol kinase (GLYK), EC 2.7.1.30
   ATP + Glycerol -> ADP + Glycerol 3-phosphate + H+  (cytosol)
   Genes: WP_050695894.1

6. Glycerol-3-phosphate dehydrogenase (NADP) (G3PD2), EC 1.1.1.94
   Glycerol 3-phosphate + NADP+ <-> Dihydroxyacetone phosphate + H+ + NADPH  (cytosol)
   Genes: WP_025077964.1

7. Tagatose-bisphosphate aldolase (TGBPA), EC 4.1.2.40
   D-Tagatose 1,6-biphosphate <-> Dihydroxyacetone phosphate + Glyceraldehyde 3-phosphate  (cytosol)

8. Glycerol-3-phosphatase (G3PT), EC 3.1.3.21
   Glycerol 3-phosphate + H2O -> Glycerol + Phosphate  (cytosol)
   Genes: WP_025077497.1 or WP_025079189.1 or WP_050696380.1

9. L-fucose isomerase (ARABDI), EC 5.3.1.3
   D Arabinose <-> D-Ribulose  (cytosol)
   Genes: WP_050696158.1

10. 3,5-cyclic-nucleotide phosphodiesterase (CDGUNPD)
   H2O + Cyclic diguanosine monophosphate -> H+ + 5-Phosphoguanylyl(3->5)guanosine  (cytosol)
   Genes: WP_025077558.1 or WP_025078987.1

11. Deoxyribokinase (DRBK), EC 2.7.1.15
   ATP + Deoxyribose -> 2-Deoxy-D-ribose 5-phosphate + ADP + H+  (cytosol)
   Genes: WP_050696071.1 or WP_050696138.1

12. Deoxyribose-phosphate aldolase (DRPA), EC 4.1.2.4
   2-Deoxy-D-ribose 5-phosphate -> Acetaldehyde + Glyceraldehyde 3-phosphate  (cytosol)
   Genes: WP_025077657.1

13. D(-)-tartrate dehydratase (DTARTD), EC 4.2.1.81
   D-tartrate -> H2O + Oxaloacetate  (cytosol)
   Genes: WP_050696404.1

14. Fatty acid oxidation (Butanoyl-CoA ) (FAO4)
   Butanoyl-CoA + FAD + H2O + NAD+ -> Acetoacetyl-CoA + FADH2 + H+ + NADH  (cytosol)

15. Beta-fructofuranosidase (FFSD), EC 3.2.1.26
   H2O + Sucrose 6-phosphate -> D-Fructose + D-Glucose 6-phosphate  (cytosol)

16. Hexokinase (D-fructose:ATP) (HEX7), EC 2.7.1.4
   ATP + D-Fructose -> ADP + D-Fructose 6-phosphate + H+  (cytosol)
   Genes: WP_050696128.1

17. D-fructose 6-phosphate phosphatase (F6PP)
   D-Fructose 6-phosphate + H2O -> D-Fructose + Phosphate  (cytosol)
   Genes: WP_025077497.1 or WP_025079189.1

18. Mannose-6-phosphate isomerase (MAN6PI), EC 5.3.1.8
   D-Mannose 6-phosphate <-> D-Fructose 6-phosphate  (cytosol)
   Genes: WP_025077472.1 or WP_050696056.1

19. Phosphoglucomutase (PGMT), EC 5.4.2.5
   D-Glucose 1-phosphate <-> D-Glucose 6-phosphate  (cytosol)
   Genes: WP_025077965.1 or WP_050696109.1 or WP_050696380.1

20. Alpha,alpha-trehalose-phosphate synthase (UDP-forming) (TRE6PS), EC 2.4.1.15
   D-Glucose 6-phosphate + UDPglucose -> H+ + Alpha,alpha'-Trehalose 6-phosphate + UDP  (cytosol)

21. Trehalose-6-phosphate hydrolase (TRE6PH), EC 3.2.1.93
   H2O + Alpha,alpha'-Trehalose 6-phosphate -> D-Glucose 6-phosphate + D-Glucose  (cytosol)
   Genes: WP_025078298.1

22. Glucosamine-6-phosphate deaminase (G6PDA), EC 3.5.99.6
   D-Glucosamine 6-phosphate + H2O -> D-Fructose 6-phosphate + Ammonium  (cytosol)
   Genes: WP_025077422.1 or WP_050696259.1

23. A-galactosidase (melibiose) (GALS3), EC 3.2.1.22
   H2O + Melibiose -> D-Galactose + D-Glucose  (cytosol)
   Genes: WP_050696112.1

24. Galactokinase (GALKr), EC 2.7.1.6
   ATP + D-Galactose <-> ADP + Alpha-D-Galactose 1-phosphate + H+  (cytosol)
   Genes: WP_025077409.1

25. Galactitol-1-phosphate dehydrogenase (GLTPD), EC 1.1.1.251, 1.1.1.
   Galactitol 1-phosphate + NAD+ <-> H+ + NADH + D-Tagatose 6-phosphate  (cytosol)

26. Phosphofructokinase (PFK_2), EC 2.7.1.56
   ATP + D-Tagatose 6-phosphate -> ADP + H+ + D-Tagatose 1,6-biphosphate  (cytosol)
   Genes: WP_050696417.1

27. 3-hydroxyadipyl-CoA dehydrogenase (NAD+) (HADPCOADH3), EC 1.1.1.35
   (3S)-3-Hydroxyadipyl-CoA + NAD+ <-> H+ + NADH + 3-Oxoadipyl-CoA  (cytosol)

28. Hydroxypyruvate isomerase (HPYRI), EC 5.3.1.22
   Hydroxypyruvate <-> 2-Hydroxy-3-oxopropanoate  (cytosol)

29. Hydroxypyruvate reductase (NADH) (HPYRRx), EC 1.1.1.81
   H+ + Hydroxypyruvate + NADH -> (R)-Glycerate + NAD+  (cytosol)
   Genes: WP_025078179.1 or WP_050696018.1 or WP_050696464.1

30. Ketoinositol reductase (INOSR)
   Myo-Inositol + NADP+ <-> H+ + NADPH + 2-Inosose  (cytosol)
   Genes: WP_025078296.1 or WP_050696313.1

31. B-galactosidase (LACZ), EC 3.2.1.23
   H2O + Lactose -> D-Galactose + D-Glucose  (cytosol)
   Genes: WP_025079113.1 or WP_050696257.1

32. B-galactosidase (LACZpp), EC 3.2.1.23
   H2O + Lactose -> D-Galactose + D-Glucose  (periplasm)
   Genes: WP_025079113.1

33. Maltose trehalose isomerase (MTI), EC 5.4.99.16
   Trehalose <-> Maltose  (cytosol)
   Genes: WP_050696119.1

34. Amylomaltase (maltotriose) (AMALT1), EC 2.4.1.25
   Maltose + Maltotriose -> D-Glucose + Maltotetraose  (cytosol)
   Genes: WP_050696117.1

35. Amylomaltase (maltotetraose) (AMALT2), EC 2.4.1.25
   Maltose + Maltotetraose -> D-Glucose + Maltopentaose  (cytosol)
   Genes: WP_050696117.1

36. Amylomaltase (maltopentaose) (AMALT3), EC 2.4.1.25
   Maltose + Maltopentaose -> D-Glucose + Maltohexaose  (cytosol)
   Genes: WP_050696117.1

37. Amylomaltase (maltohexaose) (AMALT4), EC 2.4.1.25
   Maltose + Maltohexaose -> D-Glucose + Maltoheptaose  (cytosol)
   Genes: WP_050696117.1

38. Maltodextrin glucosidase (maltoheptaose) (MLTG5), EC 3.2.1.20
   H2O + Maltoheptaose -> D-Glucose + Maltohexaose  (cytosol)
   Genes: WP_050696119.1

39. Maltodextrin glucosidase (maltohexaose) (MLTG4), EC 3.2.1.20
   H2O + Maltohexaose -> D-Glucose + Maltopentaose  (cytosol)
   Genes: WP_050696119.1

40. Maltodextrin glucosidase (maltopentaose) (MLTG3), EC 3.2.1.74
   H2O + Maltopentaose -> D-Glucose + Maltotetraose  (cytosol)
   Genes: WP_050696119.1

41. Maltodextrin glucosidase (maltotetraose) (MLTG2)
   H2O + Maltotetraose -> D-Glucose + Maltotriose  (cytosol)
   Genes: WP_050696119.1

42. Maltodextrin glucosidase (maltotriose) (MLTG1), EC 3.2.1.20
   H2O + Maltotriose -> D-Glucose + Maltose  (cytosol)
   Genes: WP_050696119.1

43. 2-Oxobutanoate formate lyase (OBTFL), EC 2.3.1.54
   2-Oxobutanoate + CoA -> Formate + Propanoyl-CoA  (cytosol)
   Genes: WP_025078082.1 and WP_050696512.1

44. Pyruvate synthase (POR3b)
   2-Oxobutanoate + CoA + Ferredoxin (oxidized form 4:2) <-> CO2 + H+ + Propanoyl-CoA + Ferredoxin (reduced form 4:2)  (cytosol)
   Genes: WP_025078642.1 and WP_025078643.1 and WP_025078644.1 and WP_025078645.1

45. 4-methyl-2-oxopentaoate dehydrogenase (ferredoxin) (VOR1b)
   4-Methyl-2-oxopentanoate + CoA + Ferredoxin (oxidized form 4:2) <-> CO2 + H+ + Isovaleryl-CoA + Ferredoxin (reduced form 4:2)  (cytosol)
   Genes: WP_025078642.1 and WP_025078643.1 and WP_025078644.1 and WP_025078645.1

46. 3-methyl-2-oxobutanoate dehydrogenase (ferredoxin) (VOR2b)
   3-Methyl-2-oxobutanoate + CoA + Ferredoxin (oxidized form 4:2) <-> CO2 + H+ + Isobutyryl-CoA + Ferredoxin (reduced form 4:2)  (cytosol)
   Genes: WP_025078642.1 and WP_025078643.1 and WP_025078644.1 and WP_025078645.1

47. 3-methyl-2-oxopentanoate dehydrogenase (ferredoxin) (VOR3b)
   (S)-3-Methyl-2-oxopentanoate + CoA + Ferredoxin (oxidized form 4:2) <-> CO2 + H+ + 2-Methylbutanoyl-CoA + Ferredoxin (reduced form 4:2)  (cytosol)
   Genes: WP_025078642.1 and WP_025078643.1 and WP_025078644.1 and WP_025078645.1

48. Phosphate acetyltransferase (PTA2), EC 2.3.1.8
   Phosphate + Propanoyl-CoA -> CoA + Propanoyl phosphate  (cytosol)
   Genes: WP_025077821.1

49. Propionate kinase (PPAKr), EC 2.7.2.15
   ADP + Propanoyl phosphate <-> ATP + Propionate (n-C3:0)  (cytosol)
   Genes: WP_025077820.1

50. Phosphomannomutase (PMANM), EC 5.4.2.8
   D-Mannose 1-phosphate <-> D-Mannose 6-phosphate  (cytosol)
   Genes: WP_025078438.1 or WP_025078456.1 or WP_025079249.1

51. Mannose 6-phosphate phosphatase (MN6PP)
   H2O + D-Mannose 6-phosphate -> D-Mannose + Phosphate  (cytosol)
   Genes: WP_025077497.1 or WP_025079189.1

52. Hexokinase (D-mannose:ATP) (HEX4), EC 2.7.1.7
   ATP + D-Mannose -> ADP + H+ + D-Mannose 6-phosphate  (cytosol)

53. Sucrose hydrolyzing enzyme (SUCR), EC 3.2.1.48
   H2O + Sucrose -> D-Fructose + D-Glucose  (cytosol)
   Genes: WP_050696119.1

54. Alpha,alpha-trehalase (TREH), EC 3.2.1.28
   H2O + Trehalose -> 2 D-Glucose  (cytosol)

55. UDPglucose 4-epimerase (UDPG4E), EC 5.1.3.2
   UDPglucose <-> UDPgalactose  (cytosol)
   Genes: WP_025077627.1 or WP_025078397.1 or WP_050696334.1

56. UDPgalactose pyrophosphohydrolase (UDPGALPpp), EC 3.6.1.45
   H2O + UDPgalactose -> Alpha-D-Galactose 1-phosphate + 2 H+ + UMP  (periplasm)
   Genes: WP_025077512.1

57. D-galactose 1-phosphatase (GAL1PPpp), EC 3.1.3.94
   Alpha-D-Galactose 1-phosphate + H2O -> D-Galactose + Phosphate  (periplasm)
   Genes: WP_025077458.1

58. UDPglucose pyrophosphohydrolase (UDPGPpp), EC 3.6.1.9
   H2O + UDPglucose -> D-Glucose 1-phosphate + 2 H+ + UMP  (periplasm)
   Genes: WP_025077512.1

59. Xylose isomerase (XYLI1), EC 5.3.1.5
   D-Xylose <-> D-Xylulose  (cytosol)

60. Xylulokinase (XYLK), EC 2.7.1.17
   ATP + D-Xylulose -> ADP + H+ + D-Xylulose 5-phosphate  (cytosol)

61. Ribose 5-phosphate phosphatase (R5PP)
   H2O + Alpha-D-Ribose 5-phosphate -> Phosphate + D-Ribose  (cytosol)
   Genes: WP_025077497.1 or WP_025079189.1

62. Ribokinase (RBK), EC 2.7.1.15
   ATP + D-Ribose -> ADP + H+ + Alpha-D-Ribose 5-phosphate  (cytosol)
   Genes: WP_050696071.1 or WP_050696138.1